Ubiquinone biosynthesis in Polytolypa hystricis UAMH7299

Class: Cofactor biosynthesis. Proteins placed by automatic annotation (unreviewed entries).

Member: 2-methoxy-6-polyprenyl-1,4-benzoquinol methylase (EC 2.1.1.201). Genes: COQ5 (AJ80_00561, A0A2B7Z3G1)
  a 2-methoxy-6-(all-trans-polyprenyl)benzene-1,4-diol + S-adenosyl-L-methionine = a 5-methoxy-2-methyl-3-(all-trans-polyprenyl)benzene-1,4-diol + S-adenosyl-L-homocysteine + H(+) [RHEA:28286]
Member: 3-demethylubiquinol 3-O-methyltransferase (EC 2.1.1.64); polyprenyldihydroxybenzoate methyltransferase (EC 2.1.1.114). Genes: COQ3 (AJ80_01015, A0A2B7Z130)
  a 3-demethylubiquinol + S-adenosyl-L-methionine = a ubiquinol + S-adenosyl-L-homocysteine + H(+) [RHEA:44380]
  a 3-demethylubiquinone + S-adenosyl-L-methionine = a ubiquinone + S-adenosyl-L-homocysteine [RHEA:81215]
  a 3,4-dihydroxy-5-(all-trans-polyprenyl)benzoate + S-adenosyl-L-methionine = a 4-hydroxy-3-methoxy-5-(all-trans-polyprenyl)benzoate + S-adenosyl-L-homocysteine + H(+) [RHEA:44452]
Member: 4-hydroxybenzoate polyprenyltransferase (EC 2.5.1.39). Genes: AJ80_07938 (A0A2B7XH23)
  an all-trans-polyprenyl diphosphate + 4-hydroxybenzoate = a 4-hydroxy-3-(all-trans-polyprenyl)benzoate + diphosphate [RHEA:44504]
Member: 3-demethoxyubiquinol 3-hydroxylase (EC 1.14.99.60). Genes: COQ7 (AJ80_10039, A0A2B7WEJ7)
  a 5-methoxy-2-methyl-3-(all-trans-polyprenyl)benzene-1,4-diol + AH2 + O2 = a 3-demethylubiquinol + A + H2O [RHEA:50908]
Member: 4-hydroxy-3-methoxy-5-polyprenylbenzoate decarboxylase (EC 4.1.1.130). Genes: COQ4 (AJ80_01663, A0A2B7Z1L0)
  a 4-hydroxy-3-methoxy-5-(all-trans-polyprenyl)benzoate + H(+) = a 2-methoxy-6-(all-trans-polyprenyl)phenol + CO2 [RHEA:81179]
Member: 2-methoxy-6-polyprenylphenol 4-hydroxylase (EC 1.14.15.46); 4-hydroxy-3-polyprenylbenzoate 5-hydroxylase (EC 1.14.15.45). Genes: COQ6 (AJ80_01066, A0A2B7YTI3)
  a 2-methoxy-6-(all-trans-polyprenyl)phenol + 2 reduced [2Fe-2S]-[ferredoxin] + O2 + 2 H(+) = a 2-methoxy-6-(all-trans-polyprenyl)benzene-1,4-diol + 2 oxidized [2Fe-2S]-[ferredoxin] + H2O [RHEA:81183]
  a 4-hydroxy-3-(all-trans-polyprenyl)benzoate + 2 reduced [2Fe-2S]-[ferredoxin] + O2 + 2 H(+) = a 3,4-dihydroxy-5-(all-trans-polyprenyl)benzoate + 2 oxidized [2Fe-2S]-[ferredoxin] + H2O [RHEA:81195]
Other members. Genes: AJ80_01691 (A0A2B7Z0F8)
